Arginine biosynthesis in Sorangium cellulosum So ce56

Genome GCF_000067165.1 (Myxococcota); 12 of 12 orthologous groups present.

- ArgA, N-acetylglutamate synthase (COG1246; EC 2.3.1.1): SCE_RS32455 (WP_044966307.1, 145 aa)
- ArgJ, Glutamate N-acetyltransferase (ornithine transacetylase) (COG1364; EC 2.3.1.1;EC 2.3.1.35): SCE_RS14680 (WP_012235493.1, 391 aa)
- ArgB, N-acetylglutamate kinase (COG0548; EC 2.7.2.8): SCE_RS01790 (WP_275935425.1, 275 aa)
- ArgC, N-acetyl-gamma-glutamylphosphate reductase (COG0002; EC 1.2.1.38): SCE_RS25485 (WP_157906905.1, 316 aa)
- ArgD, Acetylornithine aminotransferase (COG0160; EC 2.6.1.11): SCE_RS32910 (WP_012239035.1, 443 aa), SCE_RS42280 (WP_012240863.1, 484 aa), SCE_RS44195 (WP_012241234.1, 452 aa), SCE_RS47005 (WP_044967480.1, 473 aa), SCE_RS47025 (WP_012241802.1, 468 aa)
- ArgD, Acetylornithine aminotransferase (COG4992; EC 2.6.1.11;EC 2.6.1.17): SCE_RS00025 (WP_012232639.1, 420 aa)
- ArgE, Acetylornithine deacetylase (COG0624; EC 3.5.1.16): SCE_RS00805 (WP_012232791.1, 474 aa), SCE_RS01795 (WP_173427408.1, 386 aa), SCE_RS03980 (WP_012233394.1, 505 aa), SCE_RS06350 (WP_231864712.1, 610 aa), SCE_RS15165 (WP_012235583.1, 367 aa), SCE_RS32400 (WP_012238935.1, 350 aa)
- CarA, Carbamoylphosphate synthase small subunit (COG0505; EC 6.3.5.5): SCE_RS12305 (WP_157906630.1, 388 aa)
- CarB, Carbamoylphosphate synthase large subunit (COG0458; EC 6.3.5.5): SCE_RS12300 (WP_012235031.1, 1090 aa)
- ArgF, Ornithine carbamoyltransferase (COG0078; EC 2.1.3.3): SCE_RS00380 (WP_012232708.1, 333 aa), SCE_RS36685 (WP_012239766.1, 311 aa)
- ArgG, Argininosuccinate synthase (COG0137; EC 6.3.4.5): SCE_RS25910 (WP_012237678.1, 450 aa)
- ArgH, Argininosuccinate lyase (COG0165; EC 4.3.2.1): SCE_RS09050 (WP_012234394.1, 430 aa)
